A KEGG organism pathway
Organism: Tatumella citrea (Prokaryotes > Bacteria > Enterobacteria > Tatumella)
Projected from a reference pathway through KEGG orthologs, so not all of it need apply to this organism.

Reactions
3-Chloro-2-methyldienelactone => 3-Chloro-2-methylmaleylacetate. 3-Chloro-2-methyldienelactone + H2O <=> 3-Chloro-2-methylmaleylacetate (R09220, EC 3.1.1.45). Catalysed by carboxymethylenebutenolidase: A7K98_18570.
2-Chloro-5-methyl-cis-dienelactone => 2-Chloro-5-methylmaleylacetate. 2-Chloro-5-methyl-cis-dienelactone + H2O <=> 2-Chloro-5-methylmaleylacetate (R09222, EC 3.1.1.45). Catalysed by carboxymethylenebutenolidase: A7K98_18570.

Name of this pathway: Toluene degradation - Tatumella citrea
KEGG pathway tci00623
Class: Metabolism > Xenobiotics biodegradation and metabolism
